One subsystem of EMBL GEMs Amphibacillus sediminis NBRC 103570, a genome-scale metabolic model of Amphibacillus sediminis NBRC 103570: 19 reactions and 12 genes.
The model file names no subsystems; reactions are grouped by the subsystem or pathway that their identifiers have in BiGG, VMH, KEGG or MetaCyc, so a group may be only a fragment of its pathway.

- Acetyl-CoA + L-Homoserine ⇌ Coenzyme A + O Acetyl L homoserine in the cytosol. Homoserine O trans acetylase (EC 2.3.1.31), encoded by WP_067842881.1 or WP_067844161.1.
- Hydrogen sulfide + O Acetyl L homoserine → Acetate + H+ + L-Homocysteine in the cytosol. O acetylhomoserine  thiol  lyase (EC 2.5.1.49), encoded by WP_067842881.1 or WP_083512052.1.
- S-Adenosyl-L-homocysteine + H2O ⇌ Adenosine + L-Homocysteine in the cytosol. Adenosylhomocysteinase (EC 3.3.1.1), no gene assigned.
- 5-Methyltetrahydrofolate + L-Homocysteine → H+ + L-Methionine + 5,6,7,8-Tetrahydrofolate in the cytosol. Methionine synthase (EC 2.1.1.13), encoded by WP_067841946.1.
- ATP + H2O + L-Methionine → S-Adenosyl-L-methionine + Phosphate + Diphosphate in the cytosol. Methionine adenosyltransferase (EC 2.5.1.6), encoded by WP_056975856.1 or WP_067841559.1.
- S-Adenosyl-L-methionine + Cytosine ⇌ S-Adenosyl-L-homocysteine + H+ + 5-Methylcytosine in the cytosol. Cytosine 5 methyltransferase (EC 2.1.1.37), no gene assigned.
- S-Adenosyl-L-homocysteine + H2O → Adenine + S-Ribosyl-L-homocysteine in the cytosol. S-adenosylhomocysteine nucleosidase (EC 3.2.2.9), encoded by WP_067837171.1.
- S-Ribosyl-L-homocysteine → 4,5-dihydroxy-2,3-pentanedione + L-Homocysteine in the cytosol. S-ribosylhomocysteine cleavage enzyme (EC 4.4.1.21), encoded by WP_067840715.1.
- 4,5-dihydroxy-2,3-pentanedione → (2R,4S)-2-methyl-2,4-dihydroxydihydrofuran-3-one in the cytosol. 4,5-dihydroxy-2,3-pentanedione cyclization (spontaneous), spontaneous (no gene).
- H2O + (2R,4S)-2-methyl-2,4-dihydroxydihydrofuran-3-one → (2R,4S)-2-methyl-2,3,3,4-tetrahydroxytetrahydrofuran in the cytosol. (2R,4S)-2-methyl-2,3,3,4-tetrahydroxytetrahydrofuran synthesis (spontaneous), spontaneous (no gene).
- H2O + L-Methionine → 2-Oxobutanoate + Ammonium + Methanethiol in the cytosol. Methionine g lyase (EC 4.4.1.11), encoded by WP_067838343.1.
- L-Cysteine + O Acetyl L homoserine → Acetate + L-Cystathionine + H+ in the cytosol. Metb1 (EC 2.5.1.48), encoded by WP_083512052.1.
- L-Cystathionine + H2O → 2-Oxobutanoate + L-Cysteine + Ammonium in the cytosol. Cystathionine g lyase (EC 4.4.1.1), encoded by WP_083512052.1.
- L-Cysteine + O-Succinyl-L-homoserine → L-Cystathionine + H+ + Succinate in the cytosol. O-succinylhomoserine lyase (L-cysteine) (EC 2.5.1.48), encoded by WP_067842881.1 or WP_083512052.1.
- L-Cystathionine + H2O → L-Homocysteine + Ammonium + Pyruvate in the cytosol. Cystathionine b-lyase (EC 4.4.1.8), encoded by WP_067841587.1 or WP_083512052.1.
- L-Homoserine + Succinyl-CoA → Coenzyme A + O-Succinyl-L-homoserine in the cytosol. Homoserine O-succinyltransferase (EC 2.3.1.46), encoded by WP_067839997.1.
- Hydrogen sulfide + O-Succinyl-L-homoserine → L-Homocysteine + Succinate in the cytosol. O succinylhomoserine lyase  H2S (EC 2.5.1.-, 2.5.1.48), encoded by WP_067841948.1.
- Hydrogen sulfide + O-Succinyl-L-homoserine → H+ + L-Homocysteine + Succinate in the cytosol. O-succinylhomoserine lyase (H2S) (EC 2.5.1.48), encoded by WP_067842881.1 or WP_083512052.1.
- H2O + O-Succinyl-L-homoserine → 2-Oxobutanoate + H+ + Ammonium + Succinate in the cytosol. O succinylhomoserine lyase  elimination   reversible (EC 4.2.99.9), encoded by WP_067841948.1 or WP_083512052.1.

Genes: WP_067837171.1, WP_067842881.1, WP_083512052.1, WP_067841587.1, WP_067844161.1, WP_067839997.1, WP_056975856.1, WP_067841559.1, WP_067838343.1, WP_067841946.1, WP_067840715.1, WP_067841948.1

Subsystem: Methionine Metabolism